A KEGG organism pathway
Organism: Athene cunicularia (burrowing owl) (Eukaryotes > Animals > Birds > Strigiformes)
The steps and any description are KEGG's general ones. This genome's genes are matched to them by orthology.
Only part of this genome's gene assignments is listed here.

## Reaction sequence 1 (genes listed for only part of it)
1. 4-Hydroxybenzoate + all-trans-Polyprenyl diphosphate => 4-Hydroxy-3-polyprenylbenzoate. all-trans-Polyprenyl diphosphate + 4-Hydroxybenzoate <=> 4-Hydroxy-3-polyprenylbenzoate + Diphosphate (R05000, EC 2.5.1.39). Catalysed by 4-hydroxybenzoate polyprenyltransferase: COQ2 (113479477).
2. 4-Hydroxy-3-polyprenylbenzoate => 3,4-Dihydroxy-5-polyprenylbenzoate. 4-Hydroxy-3-polyprenylbenzoate + 2 Reduced [2Fe-2S] ferredoxin + Oxygen + 2 H+ <=> 3,4-Dihydroxy-5-polyprenylbenzoate + 2 Oxidized [2Fe-2S] ferredoxin + H2O (R08770, EC 1.14.15.45). Catalysed by 4-hydroxy-3-polyprenylbenzoate 5-hydroxylase / 2-methoxy-6-polyprenylphenol 4-hydroxylase: COQ6 (113480568).
3. 3,4-Dihydroxy-5-polyprenylbenzoate => 3-Methoxy-4-hydroxy-5-polyprenylbenzoate. 3,4-Dihydroxy-5-polyprenylbenzoate + S-Adenosyl-L-methionine <=> 3-Methoxy-4-hydroxy-5-polyprenylbenzoate + S-Adenosyl-L-homocysteine (R08771, EC 2.1.1.114). Catalysed by polyprenyldihydroxybenzoate methyltransferase / 3-demethylubiquinol 3-O-methyltransferase: COQ3 (113478599).
4. 3-Methoxy-4-hydroxy-5-polyprenylbenzoate => 2-Polyprenyl-6-methoxyphenol. 3-Methoxy-4-hydroxy-5-polyprenylbenzoate <=> 2-Polyprenyl-6-methoxyphenol + CO2 (R08772, EC 4.1.1.130). Catalysed by 4-hydroxy-3-methoxy-5-polyprenylbenzoate decarboxylase: COQ4 (113486610).
5. 2-Polyprenyl-6-methoxyphenol => 2-Methoxy-6-all-trans-polyprenyl-1,4-benzoquinol. 2-Polyprenyl-6-methoxyphenol + 2 Reduced [2Fe-2S] ferredoxin + Oxygen + 2 H+ <=> 2-Methoxy-6-all-trans-polyprenyl-1,4-benzoquinol + 2 Oxidized [2Fe-2S] ferredoxin + H2O (R13426, EC 1.14.15.46). Catalysed by 4-hydroxy-3-polyprenylbenzoate 5-hydroxylase / 2-methoxy-6-polyprenylphenol 4-hydroxylase: COQ6.
6. 2-Methoxy-6-all-trans-polyprenyl-1,4-benzoquinol => 5-Methoxy-2-methyl-3-(all-trans-polyprenyl)benzene-1,4-diol. S-Adenosyl-L-methionine + 2-Methoxy-6-all-trans-polyprenyl-1,4-benzoquinol <=> S-Adenosyl-L-homocysteine + 5-Methoxy-2-methyl-3-(all-trans-polyprenyl)benzene-1,4-diol (R09737, EC 2.1.1.201). Catalysed by 2-methoxy-6-polyprenyl-1,4-benzoquinol methylase: COQ5 (113486065).
7. 5-Methoxy-2-methyl-3-(all-trans-polyprenyl)benzene-1,4-diol <=> 2-Polyprenyl-3-methyl-6-methoxy-1,4-benzoquinone. Reaction R13456.
8. 2-Polyprenyl-3-methyl-6-methoxy-1,4-benzoquinone => 2-Polyprenyl-3-methyl-5-hydroxy-6-methoxy-1,4-benzoquinone. 2-Polyprenyl-3-methyl-6-methoxy-1,4-benzoquinone + NADH + Oxygen <=> 2-Polyprenyl-3-methyl-5-hydroxy-6-methoxy-1,4-benzoquinone + NAD+ + H2O (R13408, EC 1.14.13.253). Catalysed by 3-demethoxyubiquinone 3-hydroxylase (NADH): COQ7 (113485848).
9. 2-Polyprenyl-3-methyl-5-hydroxy-6-methoxy-1,4-benzoquinone <=> Ubiquinone. 2-Polyprenyl-3-methyl-5-hydroxy-6-methoxy-1,4-benzoquinone + S-Adenosyl-L-methionine <=> Ubiquinone + S-Adenosyl-L-homocysteine (R08781, EC 2.1.1.64). Catalysed by polyprenyldihydroxybenzoate methyltransferase / 3-demethylubiquinol 3-O-methyltransferase: COQ3.

## Further reactions
  5-Methoxy-2-methyl-3-(all-trans-polyprenyl)benzene-1,4-diol => 3-Demethylubiquinol. 5-Methoxy-2-methyl-3-(all-trans-polyprenyl)benzene-1,4-diol + Reduced acceptor + Oxygen <=> 3-Demethylubiquinol + Acceptor + H2O (R12067, EC 1.14.99.60). Catalysed by 3-demethoxyubiquinol 3-hydroxylase: COQ7.
  Vitamin K1 epoxide => Phylloquinone. Phylloquinone + Oxidized dithiothreitol + H2O <=> Vitamin K1 epoxide + Dithiothreitol (R03511, EC 1.17.4.4). Catalysed by vitamin-K-epoxide reductase (warfarin-sensitive): VKORC1L1 (113487087).
  Links 2-Polyprenyl-3-methyl-6-methoxy-1,4-benzoquinone and 2-Polyprenyl-3-methyl-5-hydroxy-6-methoxy-1,4-benzoquinone. 2-Polyprenyl-3-methyl-6-methoxy-1,4-benzoquinone + Reduced acceptor + Oxygen <=> 2-Polyprenyl-3-methyl-5-hydroxy-6-methoxy-1,4-benzoquinone + Acceptor + H2O (R08775, EC 1.14.13.-). Catalysed by 3-demethoxyubiquinol 3-hydroxylase: COQ7.
  2,3-Epoxymenaquinone => Menaquinone. 2,3-Epoxymenaquinone + Dithiothreitol <=> Menaquinone + Oxidized dithiothreitol + H2O (R09992, EC 1.17.4.4). Catalysed by vitamin-K-epoxide reductase (warfarin-sensitive): VKORC1L1.
  L-Tyrosine => 3-(4-Hydroxyphenyl)pyruvate. L-Tyrosine + 2-Oxoglutarate <=> 3-(4-Hydroxyphenyl)pyruvate + L-Glutamate (R00734, EC 2.6.1.5). Catalysed by tyrosine aminotransferase: TAT (113484642).
  3-(4-Hydroxyphenyl)pyruvate => Homogentisate. 3-(4-Hydroxyphenyl)pyruvate + Oxygen <=> Homogentisate + CO2 (R02521, EC 1.13.11.27). Catalysed by 4-hydroxyphenylpyruvate dioxygenase: HPD (113485969).
  2-Hexaprenyl-3-methyl-5-hydroxy-6-methoxy-1,4-benzoquinone => Ubiquinone. 2-Hexaprenyl-3-methyl-5-hydroxy-6-methoxy-1,4-benzoquinone + S-Adenosyl-L-methionine <=> Ubiquinone-6 + S-Adenosyl-L-homocysteine (R02175, EC 2.1.1.64). Catalysed by polyprenyldihydroxybenzoate methyltransferase / 3-demethylubiquinol 3-O-methyltransferase: COQ3.
  S-Adenosyl-L-methionine + 3-Demethylubiquinone-9 <=> S-Adenosyl-L-homocysteine + Ubiquinone-9 (R07235, EC 2.1.1.64). Catalysed by polyprenyldihydroxybenzoate methyltransferase / 3-demethylubiquinol 3-O-methyltransferase: COQ3.
  2-Polyprenyl-6-methoxyphenol + Oxygen <=> 2-Polyprenyl-6-methoxy-1,4-benzoquinone + H2O (R08773, EC 1.14.13.-). Catalysed by 4-hydroxy-3-polyprenylbenzoate 5-hydroxylase / 2-methoxy-6-polyprenylphenol 4-hydroxylase: COQ6.
  2-Polyprenyl-6-methoxy-1,4-benzoquinone + S-Adenosyl-L-methionine <=> 2-Polyprenyl-3-methyl-6-methoxy-1,4-benzoquinone + S-Adenosyl-L-homocysteine (R08774). Catalysed by 2-methoxy-6-polyprenyl-1,4-benzoquinol methylase: COQ5.

Name of this pathway: Ubiquinone and other terpenoid-quinone biosynthesis - Athene cunicularia (burrowing owl)
KEGG pathway acun00130
Class: Metabolism > Metabolism of cofactors and vitamins

## Modules complete in this genome
  Ubiquinone biosynthesis, eukaryotes, 4-hydroxybenzoate + polyprenyl-PP => ubiquinone (M00128)
